Tetrapyrrole biosynthesis I

Organism: Ananas comosus
Source: Plant Reactome R-ACO-4827054; GO: tetrapyrrole biosynthetic process (GO:0033014)

Inferred computationally, by protein orthology, from the curated rice pathway; names of forms and residue numbers follow that pathway's proteins.

Part of: Cofactor biosyntheses

Steps in order:

(1) glutamate-1-semialdehyde 2,1-aminomutase
Equation: glutamate-1-semialdehyde → 5-amino-levulinate
Takes place in: plastid stroma
Enzyme or catalyst: LOC109718358, glutamate-1-semialdehyde 2,1-aminomutase activity (EC 5.4.3.8)
Where:
  glutamate-1-semialdehyde = (S)-4-amino-5-oxopentanoic acid
  5-amino-levulinate = 5-ammoniolevulinate
Leads to: step 2

(2) porphobilinogen synthase
Equation: 2 5-amino-levulinate → PBG + 2 H2O
Takes place in: plastid stroma
Enzyme or catalyst: Homologues of porphobilinogen synthase (LOC_OS06G49110.1), porphobilinogen synthase activity (EC 4.2.1.24)
Where:
  PBG = porphobilinogen(1-)
  Homologues of porphobilinogen synthase (LOC_OS06G49110.1) = any of Aco024246.1.path1, LOC109714380, Aco024410.1.path1
Leads to: step 3

(3) hydroxymethylbilane synthase
Equation: 4 PBG + H2O → 4 NH3 + HMBL
Takes place in: plastid stroma
Enzyme or catalyst: LOC109725022, hydroxymethylbilane synthase activity (EC 2.5.1.61)
Where:
  HMBL = preuroporphyrinogen(8-)
Leads to: step 4

(4) uroporphyrinogen-III synthase
Equation: HMBL → H2O + uroporphyrinogen-III
Takes place in: plastid stroma
Enzyme or catalyst: LOC109718877, uroporphyrinogen-III synthase activity (EC 4.2.1.75)

Genes (6): Aco024246.1.path1, Aco024410.1.path1, LOC109714380, LOC109718358, LOC109718877, LOC109725022